A KEGG organism pathway
Organism: Microtus oregoni (creeping vole) (Eukaryotes > Animals > Mammals > Rodents)
The steps and any description are KEGG's general ones. This genome's genes are matched to them by orthology.

Interactions and regulation (reference wiring, genes placed by orthology):
  Pex1 is linked to Pex6 (relation type not given).
  Pex6 is linked to Pex26 (relation type not given).
  Pex7 is linked to Pex5/Pex5l (relation type not given).
  Pex5/Pex5l is linked to Pex14/121448176 [PEX14] (relation type not given).
  Pex13 is linked to Pex14/121448176 [PEX14] (relation type not given).

Genes:
  Idh1 (121433530): isocitrate dehydrogenase [K00031; EC 1.1.1.42]
  Idh2 (121450582): isocitrate dehydrogenase [K00031; EC 1.1.1.42]
  Xdh (121432880): xanthine dehydrogenase/oxidase [K00106; EC 1.17.1.4, 1.17.3.2]
  Acox1 (121436106): peroxisomal acyl-coenzyme A oxidase 1 isoform X1 [K00232; EC 1.3.3.6]
  Acox3 (121436589): peroxisomal acyl-coenzyme A oxidase 3 [K00232; EC 1.3.3.6]
  121459393: peroxisomal acyl-coenzyme A oxidase 3-like [K00232; EC 1.3.3.6]
  Ddo (121449546): D-aspartate oxidase [K00272; EC 1.4.3.1]
  Dao (121446340): D-amino-acid oxidase [K00273; EC 1.4.3.3]
  Pipox (121456742): peroxisomal sarcosine oxidase isoform X1 [K00306; EC 1.5.3.1, 1.5.3.7]
  Paox (121458151): N1-acetylpolyamine oxidase [K00308; EC 1.5.3.13]
  Phyh (121432756): phytanoyl-CoA hydroxylase [K00477; EC 1.14.11.18]
  Crat (121463004): carnitine O-acetyltransferase [K00624; EC 2.3.1.7]
  Gnpat (121447272): glyceronephosphate O-acyltransferase [K00649; EC 2.3.1.42]
  121452021: acyl-coenzyme A amino acid N-acyltransferase 2-like [K00659; EC 2.3.1.65, 3.1.2.27, 3.1.2.2]
  121439070: alkyldihydroxyacetonephosphate synthase [K00803; EC 2.5.1.26]
  Agps (121439271): alkyldihydroxyacetonephosphate synthase [K00803; EC 2.5.1.26]
  121446697: serine--pyruvate aminotransferase, mitochondrial isoform X1 [K00830; EC 2.6.1.44, 2.6.1.45, 2.6.1.51]
  Mvk (121446070): mevalonate kinase [K00869; EC 2.7.1.36]
  Mlycd (121447422): malonyl-CoA decarboxylase, mitochondrial [K01578; EC 4.1.1.9]
  Hmgcl (121448896): hydroxymethylglutaryl-CoA lyase [K01640; EC 4.1.3.4]
  Hmgcll1 (121465928): hydroxymethylglutaryl-CoA lyase [K01640; EC 4.1.3.4]
  Amacr (121433071): alpha-methylacyl-CoA racemase [K01796; EC 5.1.99.4]
  Acsl1 (121433817): long-chain-fatty-acid--CoA ligase 1 [K01897; EC 6.2.1.3]
  121436875: long-chain-fatty-acid--CoA ligase 4 isoform X1 [K01897; EC 6.2.1.3]
  121437131: long-chain-fatty-acid--CoA ligase 4-like [K01897; EC 6.2.1.3]
  Acsl3 (121446869): long-chain-fatty-acid--CoA ligase 3 [K01897; EC 6.2.1.3]
  Acsl5 (121454330): long-chain-fatty-acid--CoA ligase 5 [K01897; EC 6.2.1.3]
  Acsl6 (121456276): long-chain-fatty-acid--CoA ligase 6 isoform X1 [K01897; EC 6.2.1.3]
  Nudt12 (121433480): NAD+ diphosphatase [K03426; EC 3.6.1.22]
  Nudt13 (121438620): NAD+ diphosphatase [K03426; EC 3.6.1.22]
  Cat (121465641): catalase [K03781; EC 1.11.1.6]
  Sod2 (121466392): superoxide dismutase [Mn], mitochondrial [K04564; EC 1.15.1.1]
  121446310: superoxide dismutase [Cu-Zn] [K04565; EC 1.15.1.1]
  Sod1 (121465280): superoxide dismutase [Cu-Zn] [K04565; EC 1.15.1.1]
  121437135: ATP-binding cassette sub-family D member 1-like [K05675; EC 7.6.2.4]
  Abcd2 (121461502): ATP-binding cassette, subfamily D (ALD), member 2 [K05676; EC 7.6.2.4]
  Abcd3 (121447270): ATP-binding cassette, subfamily D (ALD), member 3 [K05677; EC 7.6.2.4]
  Abcd4 (121452285): ATP-binding cassette, subfamily D (ALD), member 4 [K05678; EC 7.6.2.8]
  121434739: peroxisomal carnitine O-octanoyltransferase [K05940; EC 2.3.1.137]
  121459029: peroxisomal carnitine O-octanoyltransferase-like [K05940; EC 2.3.1.137]
  Pex2 (121458347): peroxin-2 [K06664; EC 2.3.2.27, 2.3.2.36]
  121464316: 3-ketoacyl-CoA thiolase B, peroxisomal [K07513; EC 2.3.1.16]
  121464356: 3-ketoacyl-CoA thiolase B, peroxisomal-like [K07513; EC 2.3.1.16]
  Ehhadh (121465101): peroxisomal bifunctional enzyme [K07514; EC 4.2.1.17, 1.1.1.35, 5.3.3.8]
  Pecr (121447147): peroxisomal trans-2-enoyl-CoA reductase [K07753; EC 1.3.1.38]
  Ephx2 (121459865): soluble epoxide hydrolase / lipid-phosphate phosphatase [K08726; EC 3.3.2.10, 3.1.3.76]
  Slc27a2 (121465835): solute carrier family 27 (fatty acid transporter), member 2 [K08746; EC 6.2.1.-, 6.2.1.3]
  Scp2 (121448643): sterol carrier protein 2 [K08764; EC 2.3.1.176]
  Acox2 (121455134): 3alpha,7alpha,12alpha-trihydroxy-5beta-cholestanoyl-CoA 24-hydroxylase [K10214; EC 1.17.99.3]
  121434866: dehydrogenase/reductase SDR family member 4 [K11147; EC 1.1.-.-]
  Prdx5 (121453991): peroxiredoxin 5 [K11187; EC 1.11.1.24]
  121466087: peroxiredoxin 5 [K11187; EC 1.11.1.24]
  Hao2 (121438016): (S)-2-hydroxy-acid oxidase [K11517; EC 1.1.3.15]
  Hao1 (121460315): (S)-2-hydroxy-acid oxidase [K11517; EC 1.1.3.15]
  Acot8 (121460241): acyl-CoA thioesterase 8 [K11992; EC 3.1.2.27]
  Hacl1 (121455236): 2-hydroxyacyl-CoA lyase [K12261; EC 4.1.2.63]
  121441957: (3R)-3-hydroxyacyl-CoA dehydrogenase / 3a,7a,12a-trihydroxy-5b-cholest-24-enoyl-CoA hydratase / enoyl-CoA hydratase 2 [K12405; EC 1.1.1.-, 4.2.1.107, 4.2.1.119]
  Hsd17b4 (121453615): (3R)-3-hydroxyacyl-CoA dehydrogenase / 3a,7a,12a-trihydroxy-5b-cholest-24-enoyl-CoA hydratase / enoyl-CoA hydratase 2 [K12405; EC 1.1.1.-, 4.2.1.107, 4.2.1.119]
  Ech1 (121449437): Delta3,5-Delta2,4-dienoyl-CoA isomerase [K12663; EC 5.3.3.21]
  Decr2 (121463789): 2,4-dienoyl-CoA reductase [(3E)-enoyl-CoA-producing], peroxisomal [K13237; EC 1.3.1.124]
  Nos2 (121456433): nitric oxide synthase, inducible [K13241; EC 1.14.13.39]
  Pmvk (121450783): phosphomevalonate kinase [K13273; EC 2.7.4.2]
  Prdx1 (121448271): peroxiredoxin-1 [K13279; EC 1.11.1.24]
  121458440: peroxiredoxin-1-like [K13279; EC 1.11.1.24]
  121435493: glutathione S-transferase kappa 1 [K13299; EC 2.5.1.18]
  121435506: glutathione S-transferase kappa 1 [K13299; EC 2.5.1.18]
  121435511: glutathione S-transferase kappa 1 [K13299; EC 2.5.1.18]
  Pex16 (121440532): peroxin-16 [K13335]
  Pex3 (121466582): peroxisomal biogenesis factor 3 [K13336]
  Pex19 (121442078): peroxin-19 [K13337]
  Pex1 (121463236): peroxisome biogenesis factor 1 isoform X1 [K13338; EC 3.6.4.-]
  Pex6 (121450957): peroxisome biogenesis factor 6 isoform X1 [K13339; EC 3.6.4.-]
  Pex26 (121442902): peroxin-26 [K13340]
  Pex7 (121450151): peroxin-7 [K13341]
  Pex5 (121435216): peroxisomal biogenesis factor 5 isoform X1 [K13342]
  Pex5l (121453040): PEX5-related protein isoform X1 [K13342]
  Pex14 (121441721): peroxisomal membrane protein PEX14 isoform X1 [K13343]
  121448176: peroxisomal membrane protein PEX14-like isoform X1 [K13343]
  Pex13 (121459786): peroxin-13 [K13344]
  Pex12 (121456889): peroxin-12 [K13345]
  Pxmp2 (121446252): peroxisomal membrane protein 2 [K13347]
  121432793: protein Mpv17 [K13348]
  121439553: protein Mpv17 [K13348]
  Mpv17l2 (121462862): protein Mpv17 [K13348]
  Mpv17l (121463852): Mpv17-like protein [K13349]
  Pxmp4 (121460252): peroxisomal membrane protein 4 [K13350]
  Pex11a (121447908): peroxin-11A [K13351]
  Pex11b (121438073): peroxin-11B [K13352]
  Pex11g (121465161): peroxin-11C [K13353]
  Slc25a17 (121461235): solute carrier family 25 (peroxisomal adenine nucleotide transporter), member 17 [K13354]
  Nudt19 (121449046): acyl-coenzyme A diphosphatase NUDT19, mitochondrial [K13355; EC 3.6.1.77]
  Far2 (121439119): alcohol-forming fatty acyl-CoA reductase [K13356; EC 1.2.1.84]
  Far1 (121457561): alcohol-forming fatty acyl-CoA reductase [K13356; EC 1.2.1.84]
  Nudt7 (121447310): peroxisomal coenzyme A diphosphatase NUDT7 [K17879; EC 3.6.1.77]

This pathway is Peroxisome - Microtus oregoni (creeping vole).
KEGG pathway morg04146
Class: Cellular Processes > Transport and catabolism
